Chromatin organisation > post-translational histone modification > histone deacetylation > HD2 histone deacetylase
Aquilegia oxysepala, MapMan bin assignment (PLAZA 5.0)

Identifier: 12.3.2.2
Parent bin: Chromatin organisation > post-translational histone modification > histone deacetylation

Genes assigned to this bin (3):
- Aqoxy1G00951
- Aqoxy4G02390
- Aqoxy2G01426
